One subsystem of EMBL GEMs Trichococcus collinsii, a genome-scale metabolic model of Trichococcus collinsii: 20 reactions and 21 genes.
The model file names no subsystems; reactions are grouped by the subsystem or pathway that their identifiers have in BiGG, VMH, KEGG or MetaCyc, so a group may be only a fragment of its pathway.

reaction | equation | compartment | EC | gene rule | PMID
Phosphoribosylaminoimidazole carboxylase | 5-amino-1-(5-phospho-D-ribosyl)imidazole + ATP + Bicarbonate => 5-phosphoribosyl-5-carboxyaminoimidazole + ADP + H+ + Phosphate | cytosol | 6.3.4.18 | WP_086986328.1 | -
Phosphoribosylaminoimidazole carboxylase (mutase rxn) | 5-amino-1-(5-phospho-D-ribosyl)imidazole-4-carboxylate <=> 5-phosphoribosyl-5-carboxyaminoimidazole | cytosol | 5.4.99.18 | - | -
Aspartate carbamoyltransferase | L-Aspartate + Carbamoyl phosphate => N-Carbamoyl-L-aspartate + H+ + Phosphate | cytosol | 2.1.3.2 | WP_086984880.1 | -
Dihydroorotase | (S)-Dihydroorotate + H2O <=> N-Carbamoyl-L-aspartate + H+ | cytosol | 3.5.2.3 | WP_086984878.1 | -
CTP synthase (glutamine) | ATP + L-Glutamine + H2O + UTP => ADP + CTP + L-Glutamate + 2 H+ + Phosphate | cytosol | 6.3.4.2 | WP_086986999.1 | -
Dihydoorotic acid dehydrogenase  irreversible | (S)-Dihydroorotate + O2 => Hydrogen peroxide + Orotate | cytosol | 1.3.99.11 | WP_086941438.1 and WP_086984895.1 | -
Orotate phosphoribosyltransferase | Orotidine 5'-phosphate + Diphosphate <=> Orotate + 5-Phospho-alpha-D-ribose 1-diphosphate | cytosol | 2.4.2.10 | WP_086984891.1 | -
Glutamine phosphoribosyldiphosphate amidotransferase | L-Glutamine + H2O + 5-Phospho-alpha-D-ribose 1-diphosphate => L-Glutamate + Diphosphate + 5-Phospho-beta-D-ribosylamine | cytosol | 2.4.2.14 | WP_086986323.1 | -
Phosphoribosylglycinamide synthase | ATP + Glycine + 5-Phospho-beta-D-ribosylamine <=> ADP + N1-(5-Phospho-D-ribosyl)glycinamide + H+ + Phosphate | cytosol | 6.3.4.13 | WP_086986319.1 | -
Phosphoribosylglycinamide formyltransferase | 10-Formyltetrahydrofolate + N1-(5-Phospho-D-ribosyl)glycinamide <=> N2-Formyl-N1-(5-phospho-D-ribosyl)glycinamide + H+ + 5,6,7,8-Tetrahydrofolate | cytosol | 2.1.2.2 | WP_086986321.1 | -
Phosphoribosylaminoimidazolecarboxamide formyltransferase | 10-Formyltetrahydrofolate + 5-Amino-1-(5-Phospho-D-ribosyl)imidazole-4-carboxamide <=> 5-Formamido-1-(5-phospho-D-ribosyl)imidazole-4-carboxamide + 5,6,7,8-Tetrahydrofolate | cytosol | 2.1.2.3 | WP_086986320.1 | -
Orotidine-5'-phosphate decarboxylase | H+ + Orotidine 5'-phosphate => CO2 + UMP | cytosol | 4.1.1.23 | WP_086984893.1 | -
Phosphoribosylaminoimidazolesuccinocarboxamide synthase | 5-amino-1-(5-phospho-D-ribosyl)imidazole-4-carboxylate + L-Aspartate + ATP => (S)-2-[5-Amino-1-(5-phospho-D-ribosyl)imidazole-4-carboxamido]succinate + ADP + H+ + Phosphate | cytosol | 6.3.2.6 | WP_086986326.1 | -
Adenylosuccinate lyase | (S)-2-[5-Amino-1-(5-phospho-D-ribosyl)imidazole-4-carboxamido]succinate <=> 5-Amino-1-(5-Phospho-D-ribosyl)imidazole-4-carboxamide + Fumarate | cytosol | 4.3.2.2 | WP_086985685.1 or WP_086986327.1 | -
Adenylsuccinate lyase | N6-(1,2-Dicarboxyethyl)-AMP <=> AMP + Fumarate | cytosol | 4.3.2.2 | WP_086985685.1 or WP_086986327.1 | -
Adenylosuccinate synthase | L-Aspartate + GTP + IMP => N6-(1,2-Dicarboxyethyl)-AMP + GDP + 2 H+ + Phosphate | cytosol | 6.3.4.4 | WP_086986347.1 | -
Guanylate kinase  GMPdATP | DATP + GMP <=> DADP + GDP | cytosol | 2.7.4.8 | WP_086985308.1 | -
GMP reductase | GMP + 2 H+ + NADPH => IMP + NADP+ + Ammonium | cytosol | 1.7.1.7 | WP_086985828.1 | -
IMP dehydrogenase | H2O + IMP + NAD+ => H+ + NADH + Xanthosine 5'-phosphate | cytosol | 1.1.1.205 | WP_086986303.1 | -
GMP synthase | ATP + L-Glutamine + H2O + Xanthosine 5'-phosphate => AMP + L-Glutamate + GMP + 2 H+ + Diphosphate | cytosol | 6.3.5.2 | WP_086985377.1 or WP_086987515.1 | -

Subsystem: Purine and Pyrimidine Biosynthesis